A KEGG organism pathway
Organism: Mannheimia bovis (Prokaryotes > Bacteria > other Gammaproteobacteria > Mannheimia)
Derived from the reference map by orthology, which does not show that the pathway is active here.

[Reactions]
  UDP-N-acetyl-alpha-D-glucosamine => UDP-N-acetyl-3-(1-carboxyvinyl)-D-glucosamine. Phosphoenolpyruvate + UDP-N-acetyl-alpha-D-glucosamine <=> UDP-N-acetyl-3-(1-carboxyvinyl)-D-glucosamine + Orthophosphate (R00660, EC 2.5.1.7). Catalysed by UDP-N-acetylglucosamine 1-carboxyvinyltransferase: murA (ICJ55_04710).
  UDP-N-acetyl-3-(1-carboxyvinyl)-D-glucosamine => UDP-N-acetylmuramate. UDP-N-acetylmuramate + NAD+ <=> UDP-N-acetyl-3-(1-carboxyvinyl)-D-glucosamine + NADH + H+ (R03191, EC 1.3.1.98). Catalysed by UDP-N-acetylmuramate dehydrogenase: murB (ICJ55_03240).
  UDP-N-acetylmuramate => UDP-N-acetylmuramoyl-L-alanine. ATP + UDP-N-acetylmuramate + L-Alanine <=> ADP + Orthophosphate + UDP-N-acetylmuramoyl-L-alanine (R03193, EC 6.3.2.8). Catalysed by UDP-N-acetylmuramate--alanine ligase: murC (ICJ55_00370).
  UDP-N-acetylmuramoyl-L-alanine => UDP-N-acetylmuramoyl-L-alanyl-D-glutamate. ATP + UDP-N-acetylmuramoyl-L-alanine + D-Glutamate <=> ADP + Orthophosphate + UDP-N-acetylmuramoyl-L-alanyl-D-glutamate (R02783, EC 6.3.2.9). Catalysed by UDP-N-acetylmuramoylalanine--D-glutamate ligase: murD (ICJ55_00385).
  UDP-N-acetylmuramoyl-L-alanyl-gamma-D-glutamyl-L-lysine + D-Alanyl-D-alanine => UDPMurNAc(oyl-L-Ala-D-gamma-Glu-L-Lys-D-Ala-D-Ala). ATP + UDP-N-acetylmuramoyl-L-alanyl-gamma-D-glutamyl-L-lysine + D-Alanyl-D-alanine <=> ADP + Orthophosphate + UDPMurNAc(oyl-L-Ala-D-gamma-Glu-L-Lys-D-Ala-D-Ala) (R04573, EC 6.3.2.10). Catalysed by UDP-N-acetylmuramoyl-tripeptide--D-alanyl-D-alanine ligase: murF (ICJ55_00395).
  UDPMurNAc(oyl-L-Ala-D-gamma-Glu-L-Lys-D-Ala-D-Ala) + di-trans,poly-cis-Undecaprenyl phosphate => MurAc(oyl-L-Ala-D-gamma-Glu-L-Lys-D-Ala-D-Ala)-diphospho-undecaprenol. UDPMurNAc(oyl-L-Ala-D-gamma-Glu-L-Lys-D-Ala-D-Ala) + di-trans,poly-cis-Undecaprenyl phosphate <=> UMP + MurAc(oyl-L-Ala-D-gamma-Glu-L-Lys-D-Ala-D-Ala)-diphospho-undecaprenol (R05629, EC 2.7.8.13). Catalysed by phospho-N-acetylmuramoyl-pentapeptide-transferase: mraY (ICJ55_00390).
  MurAc(oyl-L-Ala-D-gamma-Glu-L-Lys-D-Ala-D-Ala)-diphospho-undecaprenol => Undecaprenyl-diphospho-N-acetylmuramoyl-(N-acetylglucosamine)-L-alanyl-gamma-D-glutamyl-L-lysyl-D-alanyl-D-alanine. MurAc(oyl-L-Ala-D-gamma-Glu-L-Lys-D-Ala-D-Ala)-diphospho-undecaprenol + UDP-N-acetyl-alpha-D-glucosamine <=> Undecaprenyl-diphospho-N-acetylmuramoyl-(N-acetylglucosamine)-L-alanyl-gamma-D-glutamyl-L-lysyl-D-alanyl-D-alanine + UDP (R05662, EC 2.4.1.227). Catalysed by UDP-N-acetylglucosamine--N-acetylmuramyl-(pentapeptide) pyrophosphoryl-undecaprenol N-acetylglucosamine transferase: murG (ICJ55_00375).
  UDP-N-acetylmuramoyl-L-alanyl-D-glutamate => UDP-N-acetylmuramoyl-L-alanyl-gamma-D-glutamyl-meso-2,6-diaminopimelate. ATP + UDP-N-acetylmuramoyl-L-alanyl-D-glutamate + meso-2,6-Diaminoheptanedioate <=> ADP + Orthophosphate + UDP-N-acetylmuramoyl-L-alanyl-gamma-D-glutamyl-meso-2,6-diaminopimelate (R02788, EC 6.3.2.13). Catalysed by UDP-N-acetylmuramoyl-L-alanyl-D-glutamate--2,6-diaminopimelate ligase: murE (ICJ55_00400).
  UDP-N-acetylmuramoyl-L-alanyl-gamma-D-glutamyl-meso-2,6-diaminopimelate + D-Alanyl-D-alanine => UDP-N-acetylmuramoyl-L-alanyl-D-glutamyl-6-carboxy-L-lysyl-D-alanyl-D-alanine. ATP + UDP-N-acetylmuramoyl-L-alanyl-gamma-D-glutamyl-meso-2,6-diaminopimelate + D-Alanyl-D-alanine <=> ADP + Orthophosphate + UDP-N-acetylmuramoyl-L-alanyl-D-glutamyl-6-carboxy-L-lysyl-D-alanyl-D-alanine (R04617, EC 6.3.2.10). Catalysed by UDP-N-acetylmuramoyl-tripeptide--D-alanyl-D-alanine ligase: murF.
  UDP-N-acetylmuramoyl-L-alanyl-D-glutamyl-6-carboxy-L-lysyl-D-alanyl-D-alanine + di-trans,poly-cis-Undecaprenyl phosphate => Undecaprenyl-diphospho-N-acetylmuramoyl-L-alanyl-D-glutamyl-meso-2,6-diaminopimeloyl-D-alanyl-D-alanine. UDP-N-acetylmuramoyl-L-alanyl-D-glutamyl-6-carboxy-L-lysyl-D-alanyl-D-alanine + di-trans,poly-cis-Undecaprenyl phosphate <=> UMP + Undecaprenyl-diphospho-N-acetylmuramoyl-L-alanyl-D-glutamyl-meso-2,6-diaminopimeloyl-D-alanyl-D-alanine (R05630, EC 2.7.8.13). Catalysed by phospho-N-acetylmuramoyl-pentapeptide-transferase: mraY.
  Undecaprenyl-diphospho-N-acetylmuramoyl-L-alanyl-D-glutamyl-meso-2,6-diaminopimeloyl-D-alanyl-D-alanine => Undecaprenyl-diphospho-N-acetylmuramoyl-(N-acetylglucosamine)-L-alanyl-D-glutamyl-meso-2,6-diaminopimeloyl-D-alanyl-D-alanine. Undecaprenyl-diphospho-N-acetylmuramoyl-L-alanyl-D-glutamyl-meso-2,6-diaminopimeloyl-D-alanyl-D-alanine + UDP-N-acetyl-alpha-D-glucosamine <=> Undecaprenyl-diphospho-N-acetylmuramoyl-(N-acetylglucosamine)-L-alanyl-D-glutamyl-meso-2,6-diaminopimeloyl-D-alanyl-D-alanine + UDP (R05032, EC 2.4.1.227). Catalysed by UDP-N-acetylglucosamine--N-acetylmuramyl-(pentapeptide) pyrophosphoryl-undecaprenol N-acetylglucosamine transferase: murG.
  UDP-N-acetyl-3-(1-carboxyvinyl)-D-glucosamine => UDP-N-acetylmuramate. UDP-N-acetylmuramate + NADP+ <=> UDP-N-acetyl-3-(1-carboxyvinyl)-D-glucosamine + NADPH + H+ (R03192, EC 1.3.1.98). Catalysed by UDP-N-acetylmuramate dehydrogenase: murB.
  D-Alanine <=> D-Alanyl-D-alanine. ATP + 2 D-Alanine <=> ADP + Orthophosphate + D-Alanyl-D-alanine (R01150, EC 6.3.2.4). Catalysed by D-alanine-D-alanine ligase: ICJ55_00365.
  trans,trans-Farnesyl diphosphate => di-trans,poly-cis-Undecaprenyl diphosphate. trans,trans-Farnesyl diphosphate + 8 Isopentenyl diphosphate <=> di-trans,poly-cis-Undecaprenyl diphosphate + 8 Diphosphate (R06447, EC 2.5.1.31). Catalysed by undecaprenyl diphosphate synthase: uppS (ICJ55_08750).
  di-trans,poly-cis-Undecaprenyl diphosphate => di-trans,poly-cis-Undecaprenyl phosphate. di-trans,poly-cis-Undecaprenyl diphosphate + H2O <=> di-trans,poly-cis-Undecaprenyl phosphate + Orthophosphate (R05627, EC 3.6.1.27). Catalysed by undecaprenyl-diphosphatase: bacA (ICJ55_09895).

[Other genes on the map]
  mtgA (ICJ55_08580): monofunctional biosynthetic peptidoglycan transglycosylase [K03814; EC 2.4.99.28]
  ICJ55_09995: penicillin-binding protein 1A [K05366; EC 2.4.99.28, 3.4.16.4]
  mrcB (ICJ55_03735): penicillin-binding protein 1B [K05365; EC 2.4.99.28, 3.4.16.4]
  mrdA (ICJ55_02490): penicillin-binding protein 2 [K05515; EC 3.4.16.4]
  ICJ55_00405: cell division protein FtsI [K03587; EC 3.4.16.4]
  ICJ55_02505: serine hydrolase [K07258; EC 3.4.16.4]
  dacB (ICJ55_06140): serine-type D-Ala-D-Ala carboxypeptidase [K07259; EC 3.4.16.4, 3.4.21.-]

The pathway described above: Peptidoglycan biosynthesis - Mannheimia bovis
KEGG pathway mbos00550
Class: Metabolism > Glycan biosynthesis and metabolism
